Cellulose degradation in Cytospora leucostoma

Class: Glycan metabolism. Proteins placed by automatic annotation (unreviewed entries).

Other members. Genes: VPNG_10151 (A0A423VF32), VPNG_06930 (A0A423WXB9), VPNG_06520 (A0A423X2U3), VPNG_05659 (A0A423X7J1), VPNG_02192 (A0A423XI02), VPNG_00850 (A0A423XN34)
